Organism: Arabidopsis thaliana
Source: MapMan bin assignment (MapMan store resource 532)

Genes assigned to this bin (10):
- SK 11 (shaggy-related kinase 11)
- SKdZeta (SHAGGY-related protein kinase dZeta)
- ATSK12 (Protein kinase superfamily protein)
- SK42 (shaggy-like kinase 42)
- SK13
- GSK1 (GSK3/SHAGGY-like protein kinase 1)
- BIN2 (Protein kinase superfamily protein)
- SK32 (shaggy-like protein kinase 32)
- SK41 (shaggy-like protein kinase 41)
- AT3G61160 (Protein kinase superfamily protein)

MapMan bin: Protein modification > phosphorylation > CMGC protein kinase superfamily > protein kinase (GSK)
Identifier: 18.4.3.4
Parent bin: Protein modification > phosphorylation > CMGC protein kinase superfamily
